Organism: Eragrostis curvula
Source: MapMan bin assignment (PLAZA 5.0)

Genes assigned to this bin (5):
EJB05_07037, EJB05_21292, EJB05_22560, EJB05_22562, EJB05_28234

MapMan bin: Multi-process regulation > phosphatidylinositol and inositol phosphate system > degradation > SAC phosphoinositide phosphatase activities > SAC-group-II  phosphoinositide 3-/4-phosphatase
Identifier: 27.5.2.7.2
Parent bin: Multi-process regulation > phosphatidylinositol and inositol phosphate system > degradation > SAC phosphoinositide phosphatase activities
